DTDP-L-rhamnose biosynthesis in Pedobacter aquae

Class: Carbohydrate biosynthesis. Proteins placed by automatic annotation (unreviewed entries).

Member: dTDP-4-dehydrorhamnose 3,5-epimerase (EC 5.1.3.13). Genes: rfbC (FYC62_15920, A0A5C0VM47)
  dTDP-4-dehydro-6-deoxy-alpha-D-glucose = dTDP-4-dehydro-beta-L-rhamnose [RHEA:16969]
Member: dTDP-4-dehydrorhamnose reductase (EC 1.1.1.133). Genes: FYC62_06730 (A0A5C0VFU4), FYC62_09940 (A0A5C0VJC4)
  dTDP-beta-L-rhamnose + NADP(+) = dTDP-4-dehydro-beta-L-rhamnose + NADPH + H(+) [RHEA:21796]
